# Hnrnpdl
Organism: Mus musculus (translated from human by orthology)
Evidence: text mining, prediction, high-throughput screens or automatic expansion of pathway diagrams; not curated as such by hand
Identifier: Q9Z130
Protein name: Heterogeneous nuclear ribonucleoprotein D-like

Text-mined or predicted regulation:
1. Phosphorylation at Ser122 by Gsk3b [KEA; PMID 17570479]; Mapk14 [KEA; PMID 17570479]